Organism: Virgibacillus salinus. Proteins placed by automatic annotation (unreviewed entries).

Member: glutathione gamma-glutamate hydrolase (EC 3.4.19.13); gamma-glutamyltransferase (EC 2.3.2.2). Genes: SAMN05216231_0815 (A0A1H0YRP5)
  glutathione + H2O = L-cysteinylglycine + L-glutamate [RHEA:28807]
  an S-substituted glutathione + H2O = an S-substituted L-cysteinylglycine + L-glutamate [RHEA:59468]
  an N-terminal (5-L-glutamyl)-[peptide] + an alpha-amino acid = 5-L-glutamyl amino acid + an N-terminal L-alpha-aminoacyl-[peptide] [RHEA:23904]

Pathway: glutathione metabolism (sulfur metabolism) in Virgibacillus salinus.
